Organism: Setaria italica
Source: PlantRegMap
Method: promoter scan with the factor's binding motif, no further support

Genes with the motif in their promoter (649):
Seita.1G001300 Seita.1G002700 Seita.1G004400 Seita.1G004600 Seita.1G005700 Seita.1G007600 Seita.1G008700 Seita.1G008900 Seita.1G012100 Seita.1G014200 Seita.1G016300 Seita.1G020700 Seita.1G025600 Seita.1G029600 Seita.1G030100 Seita.1G041300 Seita.1G042200 Seita.1G045200 Seita.1G049300 Seita.1G052200 Seita.1G062300 Seita.1G062600 Seita.1G072900 Seita.1G081600 Seita.1G088600
Seita.1G092000 Seita.1G095500 Seita.1G107000 Seita.1G109800 Seita.1G111300 Seita.1G123900 Seita.1G124000 Seita.1G125600 Seita.1G134000 Seita.1G136900 Seita.1G139600 Seita.1G143300 Seita.1G144100 Seita.1G146700 Seita.1G147700 Seita.1G149600 Seita.1G150500 Seita.1G155200 Seita.1G172200 Seita.1G176200 Seita.1G183200 Seita.1G183800 Seita.1G188000 Seita.1G196100 Seita.1G196800
Seita.1G202600 Seita.1G211400 Seita.1G220200 Seita.1G234100 Seita.1G240100 Seita.1G243800 Seita.1G248900 Seita.1G250800 Seita.1G257000 Seita.1G261800 Seita.1G263000 Seita.1G268100 Seita.1G276100 Seita.1G284200 Seita.1G287300 Seita.1G293200 Seita.1G313400 Seita.1G339900 Seita.1G342600 Seita.1G344700 Seita.1G356400 Seita.1G362100 Seita.1G363800 Seita.1G378700 Seita.2G002800
Seita.2G014700 Seita.2G016700 Seita.2G023500 Seita.2G025600 Seita.2G039800 Seita.2G050800 Seita.2G055900 Seita.2G056400 Seita.2G060000 Seita.2G066800 Seita.2G075500 Seita.2G076300 Seita.2G076500 Seita.2G078400 Seita.2G078900 Seita.2G080700 Seita.2G081900 Seita.2G083000 Seita.2G090300 Seita.2G101500 Seita.2G102400 Seita.2G106300 Seita.2G112400 Seita.2G113100 Seita.2G117900
Seita.2G118500 Seita.2G120800 Seita.2G121600 Seita.2G133100 Seita.2G136500 Seita.2G137300 Seita.2G142500 Seita.2G143400 Seita.2G147600 Seita.2G154500 Seita.2G154800 Seita.2G158600 Seita.2G159300 Seita.2G165200 Seita.2G165800 Seita.2G169000 Seita.2G181300 Seita.2G182100 Seita.2G184700 Seita.2G186800 Seita.2G203300 Seita.2G204200 Seita.2G204600 Seita.2G208200 Seita.2G209900
Seita.2G212100 Seita.2G227700 Seita.2G233200 Seita.2G246200 Seita.2G252100 Seita.2G258600 Seita.2G267400 Seita.2G271900 Seita.2G274200 Seita.2G279500 Seita.2G283600 Seita.2G286000 Seita.2G293300 Seita.2G302300 Seita.2G303700 Seita.2G307900 Seita.2G309900 Seita.2G314000 Seita.2G323400 Seita.2G332700 Seita.2G347800 Seita.2G355500 Seita.2G367100 Seita.2G374200 Seita.2G376500
Seita.2G388000 Seita.2G394900 Seita.2G397000 Seita.2G409500 Seita.2G409600 Seita.2G428200 Seita.2G431800 Seita.2G436500 Seita.2G438100 Seita.2G438200 Seita.2G440500 Seita.3G011100 Seita.3G011600 Seita.3G012700 Seita.3G014500 Seita.3G018300 Seita.3G029500 Seita.3G035900 Seita.3G046400 Seita.3G050300 Seita.3G053600 Seita.3G053800 Seita.3G057300 Seita.3G061800 Seita.3G072100
Seita.3G074800 Seita.3G102900 Seita.3G104500 Seita.3G107900 Seita.3G116500 Seita.3G119600 Seita.3G125000 Seita.3G127500 Seita.3G127700 Seita.3G129800 Seita.3G134900 Seita.3G137000 Seita.3G144900 Seita.3G158900 Seita.3G165300 Seita.3G167500 Seita.3G167600 Seita.3G171000 Seita.3G175900 Seita.3G179300 Seita.3G183500 Seita.3G195100 Seita.3G195500 Seita.3G202400 Seita.3G211000
Seita.3G211100 Seita.3G216300 Seita.3G216700 Seita.3G223700 Seita.3G230200 Seita.3G235800 Seita.3G245500 Seita.3G249600 Seita.3G250100 Seita.3G254200 Seita.3G259500 Seita.3G273900 Seita.3G279500 Seita.3G280200 Seita.3G283700 Seita.3G288800 Seita.3G293800 Seita.3G296600 Seita.3G298400 Seita.3G298500 Seita.3G298800 Seita.3G305300 Seita.3G309200 Seita.3G309900 Seita.3G322800
Seita.3G323000 Seita.3G325300 Seita.3G327300 Seita.3G331000 Seita.3G333400 Seita.3G346500 Seita.3G352300 Seita.3G356700 Seita.3G366600 Seita.3G366900 Seita.3G374700 Seita.3G375900 Seita.3G376000 Seita.3G401800 Seita.3G404300 Seita.4G000100 Seita.4G001600 Seita.4G003600 Seita.4G017200 Seita.4G017900 Seita.4G019900 Seita.4G030000 Seita.4G032200 Seita.4G037100 Seita.4G038800
Seita.4G061700 Seita.4G065500 Seita.4G071300 Seita.4G075300 Seita.4G075400 Seita.4G075700 Seita.4G080200 Seita.4G084200 Seita.4G096800 Seita.4G104700 Seita.4G108900 Seita.4G111300 Seita.4G116000 Seita.4G118200 Seita.4G119800 Seita.4G121400 Seita.4G124300 Seita.4G124900 Seita.4G135600 Seita.4G146700 Seita.4G148400 Seita.4G159000 Seita.4G163700 Seita.4G163900 Seita.4G169900
Seita.4G186000 Seita.4G188700 Seita.4G192700 Seita.4G193500 Seita.4G195400 Seita.4G198800 Seita.4G199100 Seita.4G200300 Seita.4G203000 Seita.4G212800 Seita.4G224600 Seita.4G230400 Seita.4G230900 Seita.4G236900 Seita.4G241100 Seita.4G244800 Seita.4G245900 Seita.4G247500 Seita.4G252000 Seita.4G279500 Seita.4G284600 Seita.4G286200 Seita.5G028000 Seita.5G028300 Seita.5G030500
Seita.5G034800 Seita.5G037800 Seita.5G054400 Seita.5G057900 Seita.5G064900 Seita.5G067000 Seita.5G069800 Seita.5G072200 Seita.5G080700 Seita.5G084000 Seita.5G091800 Seita.5G098800 Seita.5G101000 Seita.5G104000 Seita.5G108300 Seita.5G114500 Seita.5G119400 Seita.5G122300 Seita.5G125100 Seita.5G125400 Seita.5G130300 Seita.5G132500 Seita.5G132600 Seita.5G140000 Seita.5G167300
Seita.5G171300 Seita.5G172100 Seita.5G173800 Seita.5G181700 Seita.5G182800 Seita.5G187900 Seita.5G208800 Seita.5G240500 Seita.5G243800 Seita.5G253000 Seita.5G261600 Seita.5G268800 Seita.5G271100 Seita.5G273800 Seita.5G298800 Seita.5G313200 Seita.5G321100 Seita.5G323600 Seita.5G324100 Seita.5G324300 Seita.5G326000 Seita.5G327600 Seita.5G334500 Seita.5G341400 Seita.5G342200
Seita.5G353100 Seita.5G355200 Seita.5G360100 Seita.5G363200 Seita.5G368300 Seita.5G372800 Seita.5G375800 Seita.5G384900 Seita.5G386000 Seita.5G392700 Seita.5G411500 Seita.5G416600 Seita.5G424400 Seita.5G438200 Seita.5G441200 Seita.5G444300 Seita.5G450300 Seita.5G460800 Seita.5G464200 Seita.6G001500 Seita.6G002000 Seita.6G012600 Seita.6G013900 Seita.6G019600 Seita.6G035500
Seita.6G036700 Seita.6G039800 Seita.6G054100 Seita.6G054500 Seita.6G064800 Seita.6G064900 Seita.6G065400 Seita.6G066600 Seita.6G069400 Seita.6G080600 Seita.6G085300 Seita.6G086600 Seita.6G097200 Seita.6G099100 Seita.6G112900 Seita.6G113700 Seita.6G114200 Seita.6G121400 Seita.6G121600 Seita.6G122400 Seita.6G126900 Seita.6G130100 Seita.6G131300 Seita.6G131400 Seita.6G131500
Seita.6G133000 Seita.6G145800 Seita.6G146600 Seita.6G148300 Seita.6G153900 Seita.6G158200 Seita.6G159200 Seita.6G160400 Seita.6G161300 Seita.6G167100 Seita.6G170500 Seita.6G175000 Seita.6G177900 Seita.6G178500 Seita.6G191900 Seita.6G206100 Seita.6G233700 Seita.6G246500 Seita.6G250800 Seita.7G003400 Seita.7G006400 Seita.7G013600 Seita.7G021000 Seita.7G028700 Seita.7G030400
Seita.7G033300 Seita.7G035500 Seita.7G042200 Seita.7G042900 Seita.7G049800 Seita.7G054400 Seita.7G057700 Seita.7G062500 Seita.7G066700 Seita.7G073100 Seita.7G075000 Seita.7G075500 Seita.7G079800 Seita.7G079900 Seita.7G080000 Seita.7G081600 Seita.7G081800 Seita.7G106200 Seita.7G113900 Seita.7G114300 Seita.7G116500 Seita.7G129100 Seita.7G144700 Seita.7G145600 Seita.7G147900
Seita.7G148000 Seita.7G158100 Seita.7G159800 Seita.7G161500 Seita.7G168200 Seita.7G168400 Seita.7G182300 Seita.7G183300 Seita.7G183500 Seita.7G185500 Seita.7G191500 Seita.7G195400 Seita.7G201400 Seita.7G202000 Seita.7G208700 Seita.7G218600 Seita.7G231600 Seita.7G233400 Seita.7G241700 Seita.7G275700 Seita.7G276500 Seita.7G279600 Seita.7G279700 Seita.7G288500 Seita.7G304900
Seita.7G305000 Seita.7G305200 Seita.7G311400 Seita.7G313100 Seita.7G323500 Seita.7G326700 Seita.7G334400 Seita.8G004500 Seita.8G004800 Seita.8G010700 Seita.8G013600 Seita.8G016100 Seita.8G041800 Seita.8G042800 Seita.8G057200 Seita.8G064300 Seita.8G065100 Seita.8G066400 Seita.8G071400 Seita.8G077400 Seita.8G086700 Seita.8G087900 Seita.8G089900 Seita.8G098100 Seita.8G100700
Seita.8G102500 Seita.8G109700 Seita.8G114700 Seita.8G115300 Seita.8G118800 Seita.8G120600 Seita.8G125500 Seita.8G125900 Seita.8G128800 Seita.8G129400 Seita.8G134400 Seita.8G134600 Seita.8G135700 Seita.8G138100 Seita.8G139700 Seita.8G141200 Seita.8G144700 Seita.8G148400 Seita.8G154600 Seita.8G156500 Seita.8G166000 Seita.8G172700 Seita.8G177100 Seita.8G180300 Seita.8G181600
Seita.8G189800 Seita.8G207700 Seita.8G211100 Seita.8G212100 Seita.8G214500 Seita.8G215600 Seita.8G227600 Seita.8G231500 Seita.8G236600 Seita.8G240900 Seita.8G242700 Seita.8G244000 Seita.8G247300 Seita.9G001900 Seita.9G002600 Seita.9G004700 Seita.9G004800 Seita.9G007100 Seita.9G010400 Seita.9G016700 Seita.9G018300 Seita.9G022800 Seita.9G023100 Seita.9G029500 Seita.9G031000
Seita.9G048600 Seita.9G053200 Seita.9G055400 Seita.9G055900 Seita.9G069200 Seita.9G071300 Seita.9G076300 Seita.9G076900 Seita.9G087500 Seita.9G087900 Seita.9G090800 Seita.9G090900 Seita.9G096400 Seita.9G097800 Seita.9G101000 Seita.9G102300 Seita.9G111700 Seita.9G112400 Seita.9G120700 Seita.9G138900 Seita.9G141200 Seita.9G144000 Seita.9G150000 Seita.9G152000 Seita.9G153800
Seita.9G160000 Seita.9G165800 Seita.9G171800 Seita.9G175400 Seita.9G176700 Seita.9G188900 Seita.9G193100 Seita.9G200300 Seita.9G209900 Seita.9G222900 Seita.9G248200 Seita.9G249300 Seita.9G250700 Seita.9G258200 Seita.9G266000 Seita.9G271400 Seita.9G273600 Seita.9G281900 Seita.9G282100 Seita.9G302200 Seita.9G303300 Seita.9G308500 Seita.9G310700 Seita.9G310900 Seita.9G317800
Seita.9G318500 Seita.9G321700 Seita.9G340500 Seita.9G341100 Seita.9G351600 Seita.9G354400 Seita.9G358300 Seita.9G359900 Seita.9G391000 Seita.9G391800 Seita.9G401300 Seita.9G402900 Seita.9G405100 Seita.9G408900 Seita.9G409000 Seita.9G416200 Seita.9G416300 Seita.9G418900 Seita.9G420600 Seita.9G425700 Seita.9G430400 Seita.9G444800 Seita.9G452100 Seita.9G454800 Seita.9G456000
Seita.9G464200 Seita.9G465900 Seita.9G466300 Seita.9G469600 Seita.9G478400 Seita.9G482200 Seita.9G488300 Seita.9G492800 Seita.9G494100 Seita.9G495300 Seita.9G512400 Seita.9G521900 Seita.9G528300 Seita.9G535500 Seita.9G537100 Seita.9G545500 Seita.9G548100 Seita.9G566000 Seita.9G571700 Seita.9G573000 Seita.J000800 Seita.J001700 Seita.J002200 Seita.J003600

Regulon: Seita.4G190700 targets
